Organism: Companilactobacillus nantensis DSM 16982. Proteins placed by automatic annotation (unreviewed entries).

Member: tRNA (guanine(46)-N(7))-methyltransferase (EC 2.1.1.33). Genes: trmB (FD31_GL001695, A0A0R1WGE1)
  guanosine(46) in tRNA + S-adenosyl-L-methionine = N(7)-methylguanosine(46) in tRNA + S-adenosyl-L-homocysteine [RHEA:42708]

Pathway: N(7)-methylguanine-tRNA biosynthesis (trna modification) in Companilactobacillus nantensis DSM 16982.
